Vitamins and Cofactor Biosynthesis in actinobacterium LLX17
Subsystem of EMBL GEMs actinobacterium LLX17, a genome-scale metabolic model of actinobacterium LLX17. It holds 3 reactions and 3 genes.
The model file names no subsystems; reactions are grouped by the subsystem or pathway that their identifiers have in BiGG, VMH, KEGG or MetaCyc, so a group may be only a fragment of its pathway.

1. Acyl Carrier Protein Synthase (ACPS), EC 3.6.1.-
   Coenzyme A + H2O → 2 H+ + Pantetheine 4'-phosphate + Adenosine 3',5'-bisphosphate  (cytosol)
   Genes: WP_038273609.1

2. 2C-methyl-D-erythritol 2,4 cyclodiphosphate dehydratase (MECDPDH4)
   2-C-methyl-D-erythritol 2,4-cyclodiphosphate + H+ + Ferredoxin (reduced form 4:2) → 1-hydroxy-2-methyl-2-(E)-butenyl 4-diphosphate + H2O + Ferredoxin (oxidized form 4:2)  (cytosol)
   Genes: WP_023646304.1

3. Phosphopantothenate-cysteine ligase (PPNCL), EC 6.3.2.5
   D-4'-Phosphopantothenate + CTP + L-Cysteine → N-((R)-4-Phosphopantothenoyl)-L-cysteine + CDP + H+ + Phosphate  (cytosol)
   Genes: WP_023645952.1